Glycerophospholipid metabolism in Pseudonaja textilis

Class: Membrane lipid metabolism. Proteins placed by automatic annotation (unreviewed entries).

Member: glycerone-phosphate O-acyltransferase (EC 2.3.1.42). Genes: GNPAT (A0A670YYV5)
  dihydroxyacetone phosphate + hexadecanoyl-CoA = 1-hexadecanoylglycerone 3-phosphate + CoA [RHEA:40715]
  dihydroxyacetone phosphate + an acyl-CoA = a 1-acylglycerone 3-phosphate + CoA [RHEA:17657]
